IMP biosynthesis via de novo pathway in Providencia sneebia DSM 19967

Class: Purine metabolism. Proteins placed by automatic annotation (unreviewed entries).

Sub-pathway: 5-amino-1-(5-phospho-D-ribosyl)imidazole-4-carboxamide from 5-amino-1-(5-phospho-D-ribosyl)imidazole-4-carboxylate
Step 1 of 2: phosphoribosylaminoimidazolesuccinocarboxamide synthase (EC 6.3.2.6). Genes: purC (OO7_10282, K8WJF3)
  5-amino-1-(5-phospho-D-ribosyl)imidazole-4-carboxylate + L-aspartate + ATP = (2S)-2-[5-amino-1-(5-phospho-beta-D-ribosyl)imidazole-4-carboxamido]succinate + ADP + phosphate + 2 H(+) [RHEA:22628]
Step 2 of 2: adenylosuccinate lyase (EC 4.3.2.2). Genes: OO7_10567 (K8WJN6)
  N(6)-(1,2-dicarboxyethyl)-AMP = fumarate + AMP [RHEA:16853]
  (2S)-2-[5-amino-1-(5-phospho-beta-D-ribosyl)imidazole-4-carboxamido]succinate = 5-amino-1-(5-phospho-beta-D-ribosyl)imidazole-4-carboxamide + fumarate [RHEA:23920]

Sub-pathway: IMP from 5-formamido-1-(5-phospho-D-ribosyl)imidazole-4-carboxamide
Step 1 of 1: IMP cyclohydrolase (EC 3.5.4.10); phosphoribosylaminoimidazolecarboxamide formyltransferase (EC 2.1.2.3). Genes: purH (OO7_03281, K8WUG1)
  IMP + H2O = 5-formamido-1-(5-phospho-D-ribosyl)imidazole-4-carboxamide [RHEA:18445]
  (6R)-10-formyltetrahydrofolate + 5-amino-1-(5-phospho-beta-D-ribosyl)imidazole-4-carboxamide = 5-formamido-1-(5-phospho-D-ribosyl)imidazole-4-carboxamide + (6S)-5,6,7,8-tetrahydrofolate [RHEA:22192]

Sub-pathway: N(1)-(5-phospho-D-ribosyl)glycinamide from 5-phospho-alpha-D-ribose 1-diphosphate
Step 1 of 2: amidophosphoribosyltransferase (EC 2.4.2.14). Genes: purF (OO7_11644, K8W6Y0)
  5-phospho-beta-D-ribosylamine + L-glutamate + diphosphate = 5-phospho-alpha-D-ribose 1-diphosphate + L-glutamine + H2O [RHEA:14905]
Step 2 of 2: phosphoribosylamine--glycine ligase (EC 6.3.4.13). Genes: purD (OO7_03276, K8WM81)
  5-phospho-beta-D-ribosylamine + glycine + ATP = N(1)-(5-phospho-beta-D-ribosyl)glycinamide + ADP + phosphate + H(+) [RHEA:17453]

Sub-pathway: N(2)-formyl-N(1)-(5-phospho-D-ribosyl)glycinamide from N(1)-(5-phospho-D-ribosyl)glycinamide (10-formyl THF route)
Step 1 of 1: phosphoribosylglycinamide formyltransferase 1 (EC 2.1.2.2). Genes: purN (OO7_10367, K8WJH4)
  N(1)-(5-phospho-beta-D-ribosyl)glycinamide + (6R)-10-formyltetrahydrofolate = N(2)-formyl-N(1)-(5-phospho-beta-D-ribosyl)glycinamide + (6S)-5,6,7,8-tetrahydrofolate + H(+) [RHEA:15053]

Sub-pathway: N(2)-formyl-N(1)-(5-phospho-D-ribosyl)glycinamide from N(1)-(5-phospho-D-ribosyl)glycinamide (formate route)
Step 1 of 1: phosphoribosylglycinamide formyltransferase 2 (EC 6.3.1.21). Genes: purT (OO7_13983, K8W1B3)
  N(1)-(5-phospho-beta-D-ribosyl)glycinamide + formate + ATP = N(2)-formyl-N(1)-(5-phospho-beta-D-ribosyl)glycinamide + ADP + phosphate + H(+) [RHEA:24829]

Sub-pathway: 5-amino-1-(5-phospho-D-ribosyl)imidazole from N(2)-formyl-N(1)-(5-phospho-D-ribosyl)glycinamide
Step 2 of 2: phosphoribosylformylglycinamidine cyclo-ligase (EC 6.3.3.1). Genes: purM (OO7_10362, K8W717)
  2-formamido-N(1)-(5-O-phospho-beta-D-ribosyl)acetamidine + ATP = 5-amino-1-(5-phospho-beta-D-ribosyl)imidazole + ADP + phosphate + H(+) [RHEA:23032]

Sub-pathway: formate from 10-formyl-5,6,7,8-tetrahydrofolate
Step 1 of 1: formyltetrahydrofolate deformylase (EC 3.5.1.10). Genes: purU (OO7_09917, K8WFI6)
  (6R)-10-formyltetrahydrofolate + H2O = (6S)-5,6,7,8-tetrahydrofolate + formate + H(+) [RHEA:19833]
